L-threonine degradation via oxydo-reductase pathway in Parapedobacter koreensis

Class: Amino-acid degradation. Proteins placed by automatic annotation (unreviewed entries).

Sub-pathway: glycine from L-threonine
Step 2 of 2: glycine C-acetyltransferase (EC 2.3.1.29). Genes: kbl (SAMN05421740_105278, A0A1H7QBB6)
  glycine + acetyl-CoA = (2S)-2-amino-3-oxobutanoate + CoA [RHEA:20736]
